S-adenosylmethioninamine biosynthesis in Rhodoplanes serenus

Class: Amine and polyamine biosynthesis. Proteins placed by automatic annotation (unreviewed entries).

Sub-pathway: S-adenosylmethioninamine from S-adenosyl-L-methionine
Step 1 of 1: adenosylmethionine decarboxylase (EC 4.1.1.50). Genes: speH (RHODGE_RHODGE_03783, A0A327KCS9)
  S-adenosyl-L-methionine + H(+) = S-adenosyl 3-(methylsulfanyl)propylamine + CO2 [RHEA:15981]
